One subsystem of AGORA2 Megamonas hypermegale ART12 1, a genome-scale metabolic model of Megamonas hypermegale ART12 1, version 2.01: 13 reactions and 11 genes.
Reactions are grouped by the subsystem they have in other AGORA2 strains.

1. 1-deoxy-D-xylulose 5-phosphate synthase, EC 4.1.3.37
   Glyceraldehyde 3-phosphate + H+ + Pyruvate -> CO2 + 1-deoxy-D-xylulose 5-phosphate  (cytoplasm)
   Genes: 657316.3.738.peg or 657316.3.739.peg

2. 1-deoxy-D-xylulose reductoisomerase, reversible, EC 1.1.1.267
   1-deoxy-D-xylulose 5-phosphate + H+ + NADPH <-> 2-C-methyl-D-erythritol 4-phosphate + NADP+  (cytoplasm)
   Genes: 657316.3.peg.1287

3. 2-C-methyl-D-erythritol 4-phosphate cytidylyltransferase, EC 2.7.7.60
   2-C-methyl-D-erythritol 4-phosphate + CTP + H+ -> 4-(cytidine 5-diphospho)-2-C-methyl-D-erythritol + Diphosphate  (cytoplasm)
   Genes: 657316.3.peg.2389

4. 4-(cytidine 5-diphospho)-2-C-methyl-D-erythritol kinase, EC 2.7.1.148
   4-(cytidine 5-diphospho)-2-C-methyl-D-erythritol + ATP -> 2-phospho-4-(cytidine 5-diphospho)-2-C-methyl-D-erythritol + ADP + H+  (cytoplasm)
   Genes: 657316.3.peg.231

5. 2-C-methyl-D-erythritol 2,4-cyclodiphosphate synthase, EC 4.6.1.12
   2-phospho-4-(cytidine 5-diphospho)-2-C-methyl-D-erythritol -> 2-C-methyl-D-erythritol 2,4-cyclodiphosphate + CMP  (cytoplasm)
   Genes: 657316.3.peg.2387 and 657316.3.peg.2388

6. 2C-methyl-D-erythritol 2,4 cyclodiphosphate dehydratase, EC 1.17.7.1
   2-C-methyl-D-erythritol 2,4-cyclodiphosphate + NADH -> 1-hydroxy-2-methyl-2-(E)-butenyl 4-diphosphate + H2O + NAD+  (cytoplasm)
   Genes: 657316.3.peg.1284

7. 1-hydroxy-2-methyl-2-(E)-butenyl 4-diphosphate reductase (dmpp), EC 1.17.1.2
   1-hydroxy-2-methyl-2-(E)-butenyl 4-diphosphate + H+ + NADH -> Dimethylallyl diphosphate + H2O + NAD+  (cytoplasm)
   Genes: 657316.3.peg.2261

8. 4-hydroxy-3-methylbut-2-enyl diphosphate reductase (NADP), reversible, EC 1.17.1.2
   1-hydroxy-2-methyl-2-(E)-butenyl 4-diphosphate + H+ + NADPH <-> Dimethylallyl diphosphate + H2O + NADP+  (cytoplasm)
   Genes: 657316.3.peg.2261

9. 1-hydroxy-2-methyl-2-(E)-butenyl 4-diphosphate reductase (ipdp), EC 1.17.1.2
   1-hydroxy-2-methyl-2-(E)-butenyl 4-diphosphate + H+ + NADH -> H2O + Isopentenyl diphosphate + NAD+  (cytoplasm)
   Genes: 657316.3.peg.2261

10. geranylgeranyltranstransferase, EC 2.5.1.81
   2-trans,6-trans,10-trans-geranylgeranyl diphosphate(3-) + Isopentenyl diphosphate -> all-trans-Pentaprenyl diphosphate + Diphosphate  (cytoplasm)
   Genes: 657316.3.peg.1443 or 657316.3.peg.1675

11. trans-pentaprenyltranstransferase, EC 2.5.1.90
   Isopentenyl diphosphate + all-trans-Pentaprenyl diphosphate -> all-trans-Hexaprenyl diphosphate + Diphosphate  (cytoplasm)
   Genes: 657316.3.peg.1443 or 657316.3.peg.1675

12. trans-hexaprenyltranstransferase, EC 2.5.1.30
   all-trans-Hexaprenyl diphosphate + Isopentenyl diphosphate -> all-trans-Heptaprenyl diphosphate + Diphosphate  (cytoplasm)
   Genes: 657316.3.peg.1443 and 657316.3.peg.1675

13. isopentenyl-diphosphateNAD(P)+ oxidoreductase, EC 1.17.1.2
   1-hydroxy-2-methyl-2-(E)-butenyl 4-diphosphate + H+ + NADPH -> H2O + Isopentenyl diphosphate + NADP+  (cytoplasm)
   Genes: 657316.3.peg.2261

Genes: 657316.3.peg.231, 657316.3.peg.2261, 657316.3.peg.1287, 657316.3.738.peg, 657316.3.739.peg, 657316.3.peg.1443, 657316.3.peg.1675, 657316.3.peg.1284, 657316.3.peg.2387, 657316.3.peg.2388, 657316.3.peg.2389

Subsystem: Terpenoid backbone biosynthesis